Alpha-ribazole biosynthesis in Bradyrhizobium huanghuaihaiense

Class: Nucleoside biosynthesis. Proteins placed by automatic annotation (unreviewed entries).

Sub-pathway: alpha-ribazole from 5,6-dimethylbenzimidazole
Step 1 of 2: nicotinate-nucleotide--dimethylbenzimidazole phosphoribosyltransferase (EC 2.4.2.21). Genes: cobT (IQ16_01386, A0A562S1E3)
  5,6-dimethylbenzimidazole + nicotinate beta-D-ribonucleotide = alpha-ribazole 5'-phosphate + nicotinate + H(+) [RHEA:11196]
